Organism: Mus musculus (translated from human by orthology)

Regulation collected from pathway and interaction resources:
- Signalling regulators without a cited paper, each inhibits [this gene product]: Cblb, Hrc, Ptpn6 [KEGG]
- Signalling regulators without a cited paper, each activates [this gene product]: Cd247, Fcer1g, Fyn, Lck, Slk, Synm, Tyrobp [KEGG]; E2f1, Tfdp1, Tfdp2 [Wang]
- Esrra (Steroid hormone receptor ERR1) induces transcription of [this gene product] [ExTRI, GEREDB, NTNU.Curated; PMID 15878968, 21513704, 24038886]
- Gata6 (Transcription factor GATA-6) induces transcription of [this gene product] [ExTRI, TRRUST, DoRothEA confidence D; PMID 15388788, 19497978]
- Hnf4a (Hepatocyte nuclear factor 4-alpha) induces transcription of [this gene product] [ARACNe-GTEx, DoRothEA-A, ExTRI, HTRI, HTRIdb, IntAct, PAZAR, TFe, DoRothEA confidence A; PMID 17595319, 17687072]
- Sf1 (Splicing factor 1) induces transcription of [this gene product] [TRRUST; PMID 15388788, 15878968]
- Gata1 (Erythroid transcription factor) induces transcription of [this gene product] [ENCODE-distal, TRRUST; PMID 22865859]
- Gata2 (Endothelial transcription factor GATA-2) induces transcription of [this gene product] [ENCODE-distal, TRRUST; PMID 22865859]
- Med1 (Mediator of RNA polymerase II transcription subunit 1) induces transcription of [this gene product] [TRRUST; PMID 19497978]
- Ppara (Peroxisome proliferator-activated receptor alpha) induces transcription of [this gene product] [TRRUST, DoRothEA confidence D; PMID 20110263]
- Binding partners, no direction known: Sult1b1 [HuRI, IntAct; PMID 25416956, 32296183]; [this gene product] [HINT, HPRD; PMID 10854859, 11172807]

Target: Sult2a5
Identifier: K7N6K9